Carubv10006263m.g targets
Capsella rubella, PlantRegMap

Method: promoter scan with the factor's binding motif, no further support

Genes with the motif in their promoter (400):
Carubv10000097m.g, Carubv10000124m.g, Carubv10000146m.g, Carubv10000170m.g, Carubv10000199m.g, Carubv10000369m.g, Carubv10000423m.g, Carubv10000427m.g, Carubv10000482m.g, Carubv10000547m.g, Carubv10000551m.g, Carubv10000630m.g, Carubv10000646m.g, Carubv10000700m.g, Carubv10000870m.g, Carubv10001090m.g, Carubv10001118m.g, Carubv10001229m.g, Carubv10001257m.g, Carubv10001260m.g, Carubv10001301m.g, Carubv10001309m.g, Carubv10001656m.g, Carubv10001744m.g, Carubv10001780m.g,
Carubv10001824m.g, Carubv10001926m.g, Carubv10002019m.g, Carubv10002025m.g, Carubv10002100m.g, Carubv10002139m.g, Carubv10002289m.g, Carubv10002479m.g, Carubv10002618m.g, Carubv10002694m.g, Carubv10002706m.g, Carubv10002734m.g, Carubv10002753m.g, Carubv10002761m.g, Carubv10002901m.g, Carubv10002933m.g, Carubv10002991m.g, Carubv10003262m.g, Carubv10003270m.g, Carubv10003386m.g, Carubv10003510m.g, Carubv10003598m.g, Carubv10003606m.g, Carubv10003648m.g, Carubv10003881m.g,
Carubv10004018m.g, Carubv10004061m.g, Carubv10004221m.g, Carubv10004240m.g, Carubv10004321m.g, Carubv10004324m.g, Carubv10004380m.g, Carubv10004577m.g, Carubv10004616m.g, Carubv10004621m.g, Carubv10004697m.g, Carubv10004777m.g, Carubv10004829m.g, Carubv10004855m.g, Carubv10005101m.g, Carubv10005517m.g, Carubv10005534m.g, Carubv10005649m.g, Carubv10005671m.g, Carubv10005901m.g, Carubv10006020m.g, Carubv10006073m.g, Carubv10006300m.g, Carubv10006390m.g, Carubv10006486m.g,
Carubv10006530m.g, Carubv10006582m.g, Carubv10006725m.g, Carubv10006912m.g, Carubv10006926m.g, Carubv10006936m.g, Carubv10006942m.g, Carubv10006988m.g, Carubv10007064m.g, Carubv10007066m.g, Carubv10007126m.g, Carubv10007139m.g, Carubv10007150m.g, Carubv10007228m.g, Carubv10007411m.g, Carubv10007503m.g, Carubv10007535m.g, Carubv10007601m.g, Carubv10007605m.g, Carubv10007726m.g, Carubv10008274m.g, Carubv10008430m.g, Carubv10008541m.g, Carubv10008650m.g, Carubv10008775m.g,
Carubv10008813m.g, Carubv10008876m.g, Carubv10008954m.g, Carubv10009164m.g, Carubv10009210m.g, Carubv10009252m.g, Carubv10009389m.g, Carubv10009510m.g, Carubv10009518m.g, Carubv10009586m.g, Carubv10009602m.g, Carubv10009689m.g, Carubv10009741m.g, Carubv10009904m.g, Carubv10009931m.g, Carubv10010007m.g, Carubv10010095m.g, Carubv10010133m.g, Carubv10010216m.g, Carubv10010248m.g, Carubv10010255m.g, Carubv10010281m.g, Carubv10010495m.g, Carubv10010500m.g, Carubv10010550m.g,
Carubv10010762m.g, Carubv10010821m.g, Carubv10011047m.g, Carubv10011140m.g, Carubv10011156m.g, Carubv10011280m.g, Carubv10011360m.g, Carubv10011394m.g, Carubv10011435m.g, Carubv10011460m.g, Carubv10011461m.g, Carubv10011477m.g, Carubv10011487m.g, Carubv10011572m.g, Carubv10011624m.g, Carubv10011627m.g, Carubv10011633m.g, Carubv10011724m.g, Carubv10011747m.g, Carubv10011772m.g, Carubv10011935m.g, Carubv10012152m.g, Carubv10012203m.g, Carubv10012291m.g, Carubv10012370m.g,
Carubv10012500m.g, Carubv10012567m.g, Carubv10012635m.g, Carubv10012656m.g, Carubv10012779m.g, Carubv10012906m.g, Carubv10013054m.g, Carubv10013117m.g, Carubv10013125m.g, Carubv10013209m.g, Carubv10013224m.g, Carubv10013269m.g, Carubv10013275m.g, Carubv10013288m.g, Carubv10013337m.g, Carubv10013479m.g, Carubv10013503m.g, Carubv10013560m.g, Carubv10013595m.g, Carubv10013600m.g, Carubv10013906m.g, Carubv10014046m.g, Carubv10014153m.g, Carubv10014234m.g, Carubv10014454m.g,
Carubv10014509m.g, Carubv10014612m.g, Carubv10014655m.g, Carubv10014731m.g, Carubv10014766m.g, Carubv10014937m.g, Carubv10014946m.g, Carubv10015115m.g, Carubv10015191m.g, Carubv10015271m.g, Carubv10015281m.g, Carubv10015401m.g, Carubv10015449m.g, Carubv10015459m.g, Carubv10015463m.g, Carubv10015477m.g, Carubv10015524m.g, Carubv10015539m.g, Carubv10015658m.g, Carubv10015737m.g, Carubv10015746m.g, Carubv10015838m.g, Carubv10015911m.g, Carubv10015938m.g, Carubv10015997m.g,
Carubv10016003m.g, Carubv10016059m.g, Carubv10016067m.g, Carubv10016097m.g, Carubv10016179m.g, Carubv10016187m.g, Carubv10016271m.g, Carubv10016392m.g, Carubv10016435m.g, Carubv10016446m.g, Carubv10016455m.g, Carubv10016463m.g, Carubv10016643m.g, Carubv10016674m.g, Carubv10016680m.g, Carubv10016691m.g, Carubv10016726m.g, Carubv10016753m.g, Carubv10016761m.g, Carubv10016771m.g, Carubv10016830m.g, Carubv10016833m.g, Carubv10017341m.g, Carubv10017376m.g, Carubv10017380m.g,
Carubv10017418m.g, Carubv10017570m.g, Carubv10017590m.g, Carubv10017610m.g, Carubv10017671m.g, Carubv10017695m.g, Carubv10017820m.g, Carubv10017895m.g, Carubv10017943m.g, Carubv10018000m.g, Carubv10018005m.g, Carubv10018031m.g, Carubv10018040m.g, Carubv10018224m.g, Carubv10018251m.g, Carubv10018308m.g, Carubv10018350m.g, Carubv10018660m.g, Carubv10018661m.g, Carubv10018680m.g, Carubv10018730m.g, Carubv10018803m.g, Carubv10018811m.g, Carubv10018852m.g, Carubv10018893m.g,
Carubv10018943m.g, Carubv10018989m.g, Carubv10019091m.g, Carubv10019097m.g, Carubv10019126m.g, Carubv10019156m.g, Carubv10019157m.g, Carubv10019507m.g, Carubv10019547m.g, Carubv10019772m.g, Carubv10019812m.g, Carubv10019813m.g, Carubv10019847m.g, Carubv10019875m.g, Carubv10020007m.g, Carubv10020231m.g, Carubv10020242m.g, Carubv10020257m.g, Carubv10020348m.g, Carubv10020368m.g, Carubv10020375m.g, Carubv10020543m.g, Carubv10020752m.g, Carubv10020803m.g, Carubv10021017m.g,
Carubv10021210m.g, Carubv10021227m.g, Carubv10021263m.g, Carubv10021273m.g, Carubv10021276m.g, Carubv10021288m.g, Carubv10021563m.g, Carubv10021591m.g, Carubv10021628m.g, Carubv10021814m.g, Carubv10021834m.g, Carubv10021901m.g, Carubv10021951m.g, Carubv10021983m.g, Carubv10022015m.g, Carubv10022086m.g, Carubv10022104m.g, Carubv10022132m.g, Carubv10022179m.g, Carubv10022196m.g, Carubv10022240m.g, Carubv10022252m.g, Carubv10022257m.g, Carubv10022274m.g, Carubv10022300m.g,
Carubv10022375m.g, Carubv10022437m.g, Carubv10022451m.g, Carubv10022571m.g, Carubv10022590m.g, Carubv10022656m.g, Carubv10022666m.g, Carubv10022705m.g, Carubv10022728m.g, Carubv10022769m.g, Carubv10022808m.g, Carubv10022835m.g, Carubv10022842m.g, Carubv10022850m.g, Carubv10023066m.g, Carubv10023135m.g, Carubv10023170m.g, Carubv10023198m.g, Carubv10023314m.g, Carubv10023351m.g, Carubv10023366m.g, Carubv10023386m.g, Carubv10023414m.g, Carubv10023449m.g, Carubv10023540m.g,
Carubv10023545m.g, Carubv10023608m.g, Carubv10023706m.g, Carubv10023801m.g, Carubv10023904m.g, Carubv10023933m.g, Carubv10024092m.g, Carubv10024190m.g, Carubv10024318m.g, Carubv10024398m.g, Carubv10024405m.g, Carubv10024430m.g, Carubv10024529m.g, Carubv10024549m.g, Carubv10024773m.g, Carubv10024812m.g, Carubv10024826m.g, Carubv10024944m.g, Carubv10025030m.g, Carubv10025152m.g, Carubv10025173m.g, Carubv10025179m.g, Carubv10025191m.g, Carubv10025258m.g, Carubv10025419m.g,
Carubv10025443m.g, Carubv10025513m.g, Carubv10025526m.g, Carubv10025685m.g, Carubv10025732m.g, Carubv10025845m.g, Carubv10025869m.g, Carubv10025872m.g, Carubv10025884m.g, Carubv10025893m.g, Carubv10026000m.g, Carubv10026050m.g, Carubv10026084m.g, Carubv10026085m.g, Carubv10026133m.g, Carubv10026234m.g, Carubv10026274m.g, Carubv10026368m.g, Carubv10026524m.g, Carubv10026564m.g, Carubv10026642m.g, Carubv10026655m.g, Carubv10026775m.g, Carubv10026916m.g, Carubv10026961m.g,
Carubv10026991m.g, Carubv10027032m.g, Carubv10027082m.g, Carubv10027239m.g, Carubv10027266m.g, Carubv10027317m.g, Carubv10027327m.g, Carubv10027334m.g, Carubv10027669m.g, Carubv10027701m.g, Carubv10027729m.g, Carubv10027843m.g, Carubv10027866m.g, Carubv10027978m.g, Carubv10027992m.g, Carubv10028018m.g, Carubv10028058m.g, Carubv10028081m.g, Carubv10028185m.g, Carubv10028212m.g, Carubv10028260m.g, Carubv10028614m.g, Carubv10028645m.g, Carubv10028659m.g, Carubv10028702m.g
